evm.TU.supercontig_112.44 targets
Carica papaya, PlantRegMap

Method: promoter motif matches that lie in conserved elements or pass the FunTFBS conservation filter

Targets with a functional binding site (FunTFBS) (2):
evm.TU.supercontig_207.13, evm.TU.supercontig_58.34

Targets with a motif in a conserved element (33):
evm.TU.supercontig_106.25, evm.TU.supercontig_124.11, evm.TU.supercontig_126.42, evm.TU.supercontig_126.43, evm.TU.supercontig_14.165, evm.TU.supercontig_145.23, evm.TU.supercontig_15.1, evm.TU.supercontig_165.47, evm.TU.supercontig_224.4, evm.TU.supercontig_23.147, evm.TU.supercontig_33.207, evm.TU.supercontig_37.79, evm.TU.supercontig_370.3, evm.TU.supercontig_370.4, evm.TU.supercontig_40.28, evm.TU.supercontig_42.24, evm.TU.supercontig_43.129, evm.TU.supercontig_43.55, evm.TU.supercontig_44.38, evm.TU.supercontig_5.236, evm.TU.supercontig_51.159, evm.TU.supercontig_55.15, evm.TU.supercontig_55.18, evm.TU.supercontig_6.117, evm.TU.supercontig_6.332,
evm.TU.supercontig_641.2, evm.TU.supercontig_73.31, evm.TU.supercontig_77.8, evm.TU.supercontig_8.249, evm.TU.supercontig_9.182, evm.TU.supercontig_9.265, evm.TU.supercontig_92.91, evm.TU.supercontig_99.40
